MapMan bin: Cell wall organisation > hemicellulose > heteromannan
Species: Vaccinium macrocarpon
Database: MapMan bin assignment (PLAZA 5.0)
Identifier: 21.2.3
Parent bin: Cell wall organisation > hemicellulose
Child terms with annotated genes: Cell wall organisation > hemicellulose > heteromannan > biosynthesis (11); Cell wall organisation > hemicellulose > heteromannan > modification and degradation (13)

Cell wall organisation > hemicellulose > heteromannan > biosynthesis (11):
- vmacro02347
- vmacro03281
- vmacro05422
- vmacro06512
- vmacro07220
- vmacro07375
- vmacro14201
- vmacro15127
- vmacro15515
- vmacro17060
- vmacro18758

Cell wall organisation > hemicellulose > heteromannan > modification and degradation (13):
vmacro21665, vmacro17811, vmacro13180, vmacro23060, vmacro09285, vmacro14296, vmacro13909, vmacro17812, vmacro11030, vmacro08950, vmacro12309, vmacro11444, vmacro20381
